Organism: Citrus clementina
Source: MapMan bin assignment (PLAZA 5.0)

Pre-assembly (17):
Ciclev10013765m.g, Ciclev10017339m.g, LOC18035921, LOC18036233, LOC18037448, LOC18040066, LOC18040217, LOC18040772, LOC18041684, LOC18045617, LOC18047215, LOC18048750, LOC18049122, LOC18050855, LOC18051907, LOC18052451, LOC18055358

Transamidase complex (10):
Ciclev10021087m.g, Ciclev10024315m.g, LOC18046400, LOC18046825, LOC18046944, LOC18046948, LOC18046952, LOC18048174, LOC18049536, LOC18051064

MapMan bin: Protein modification > lipidation > glycophosphatidylinositol (GPI) anchor addition
Identifier: 18.3.4
Parent bin: Protein modification > lipidation
Child terms with annotated genes: Protein modification > lipidation > glycophosphatidylinositol (GPI) anchor addition > GPI pre-assembly (17); Protein modification > lipidation > glycophosphatidylinositol (GPI) anchor addition > GPI transamidase complex (10)
